Virion - Adenovirus - Ahaetulla prasina (Asian vine snake)
KEGG pathway apri03267
Organism: Ahaetulla prasina (Asian vine snake) (Eukaryotes > Animals > Reptiles > Squamata)
Projected from a reference pathway through KEGG orthologs, so not all of it need apply to this organism.
Class: Genetic Information Processing > Information processing in viruses

Genes:
  131200283: T-lymphocyte activation antigen CD80-like isoform X1 [K05412]
  CXADR (131200039): coxsackievirus and adenovirus receptor [K06788]
